Phosphonate and phosphinate metabolism in Kluyveromyces marxianus
Subsystem of ecModel (Yeast-Species-GEMs, ec_Kluyveromyces_marxianus_GEM), a genome-scale metabolic model of Kluyveromyces marxianus. It holds 18 reactions and 4 genes.

- choline phosphate + CTP + H+ => CDP-choline + diphosphate in the cytoplasm. choline phosphate cytididyltransferase (EC 2.7.7.15), encoded by PCT1 [W0TF09_KLUMD].
- CTP + H+ + O-phosphoethanolamine => CDP-ethanolamine + diphosphate in the cytoplasm. phosphoethanolamine cytidyltransferase (EC 2.7.7.14), encoded by ECT1 [W0TB72_KLUMD].
- diglyceride (1-16:0, 2-16:1) + CDP-ethanolamine => H+ + CMP + phosphatidylethanolamine (1-16:0, 2-16:1) in the endoplasmic reticulum membrane. ethanolaminephosphotransferase (1-16:0, 2-16:1), ER membrane (EC 2.7.8.1, 2.7.8.2), encoded by EPT1 [YHR123W].
- diglyceride (1-16:1, 2-16:1) + CDP-ethanolamine => H+ + CMP + phosphatidylethanolamine (1-16:1, 2-16:1) in the endoplasmic reticulum membrane. ethanolaminephosphotransferase (1-16:1, 2-16:1), ER membrane (EC 2.7.8.1, 2.7.8.2), encoded by EPT1 [YHR123W].
- diglyceride (1-18:0, 2-16:1) + CDP-ethanolamine => H+ + CMP + phosphatidylethanolamine (1-18:0, 2-16:1) in the endoplasmic reticulum membrane. ethanolaminephosphotransferase (1-18:0, 2-16:1), ER membrane (EC 2.7.8.1, 2.7.8.2), encoded by EPT1 [YHR123W].
- diglyceride (1-18:1, 2-16:1) + CDP-ethanolamine => H+ + CMP + phosphatidylethanolamine (1-18:1, 2-16:1) in the endoplasmic reticulum membrane. ethanolaminephosphotransferase (1-18:1, 2-16:1), ER membrane (EC 2.7.8.1, 2.7.8.2), encoded by EPT1 [YHR123W].
- diglyceride (1-16:0, 2-18:1) + CDP-ethanolamine => H+ + CMP + phosphatidylethanolamine (1-16:0, 2-18:1) in the endoplasmic reticulum membrane. ethanolaminephosphotransferase (1-16:0, 2-18:1), ER membrane (EC 2.7.8.1, 2.7.8.2), encoded by EPT1 [YHR123W].
- diglyceride (1-16:1, 2-18:1) + CDP-ethanolamine => H+ + CMP + phosphatidylethanolamine (1-16:1, 2-18:1) in the endoplasmic reticulum membrane. ethanolaminephosphotransferase (1-16:1, 2-18:1), ER membrane (EC 2.7.8.1, 2.7.8.2), encoded by EPT1 [YHR123W].
- diglyceride (1-18:0, 2-18:1) + CDP-ethanolamine => H+ + CMP + phosphatidylethanolamine (1-18:0, 2-18:1) in the endoplasmic reticulum membrane. ethanolaminephosphotransferase (1-18:0, 2-18:1), ER membrane (EC 2.7.8.1, 2.7.8.2), encoded by EPT1 [YHR123W].
- diglyceride (1-18:1, 2-18:1) + CDP-ethanolamine => H+ + CMP + phosphatidylethanolamine (1-18:1, 2-18:1) in the endoplasmic reticulum membrane. ethanolaminephosphotransferase (1-18:1, 2-18:1), ER membrane (EC 2.7.8.1, 2.7.8.2), encoded by EPT1 [YHR123W].
- diglyceride (1-16:0, 2-16:1) + CDP-choline => H+ + CMP + phosphatidylcholine (1-16:0, 2-16:1) in the endoplasmic reticulum membrane. cholinephosphotransferase (1-16:0, 2-16:1), ER membrane (EC 2.7.8.1, 2.7.8.2), encoded by EPT1 [YHR123W] or CPT1 [W0THG1_KLUMD].
- diglyceride (1-16:1, 2-16:1) + CDP-choline => H+ + CMP + phosphatidylcholine (1-16:1, 2-16:1) in the endoplasmic reticulum membrane. cholinephosphotransferase (1-16:1, 2-16:1), ER membrane (EC 2.7.8.1, 2.7.8.2), encoded by EPT1 [YHR123W] or CPT1 [W0THG1_KLUMD].
- diglyceride (1-18:0, 2-16:1) + CDP-choline => H+ + CMP + phosphatidylcholine (1-18:0, 2-16:1) in the endoplasmic reticulum membrane. cholinephosphotransferase (1-18:0, 2-16:1), ER membrane (EC 2.7.8.1, 2.7.8.2), encoded by EPT1 [YHR123W] or CPT1 [W0THG1_KLUMD].
- diglyceride (1-18:1, 2-16:1) + CDP-choline => H+ + CMP + phosphatidylcholine (1-18:1, 2-16:1) in the endoplasmic reticulum membrane. cholinephosphotransferase (1-18:1, 2-16:1), ER membrane (EC 2.7.8.1, 2.7.8.2), encoded by EPT1 [YHR123W] or CPT1 [W0THG1_KLUMD].
- diglyceride (1-16:0, 2-18:1) + CDP-choline => H+ + CMP + phosphatidylcholine (1-16:0, 2-18:1) in the endoplasmic reticulum membrane. cholinephosphotransferase (1-16:0, 2-18:1), ER membrane (EC 2.7.8.1, 2.7.8.2), encoded by EPT1 [YHR123W] or CPT1 [W0THG1_KLUMD].
- diglyceride (1-16:1, 2-18:1) + CDP-choline => H+ + CMP + phosphatidylcholine (1-16:1, 2-18:1) in the endoplasmic reticulum membrane. cholinephosphotransferase (1-16:1, 2-18:1), ER membrane (EC 2.7.8.1, 2.7.8.2), encoded by EPT1 [YHR123W] or CPT1 [W0THG1_KLUMD].
- diglyceride (1-18:0, 2-18:1) + CDP-choline => H+ + CMP + phosphatidylcholine (1-18:0, 2-18:1) in the endoplasmic reticulum membrane. cholinephosphotransferase (1-18:0, 2-18:1), ER membrane (EC 2.7.8.1, 2.7.8.2), encoded by EPT1 [YHR123W] or CPT1 [W0THG1_KLUMD].
- diglyceride (1-18:1, 2-18:1) + CDP-choline => H+ + CMP + phosphatidylcholine (1-18:1, 2-18:1) in the endoplasmic reticulum membrane. cholinephosphotransferase (1-18:1, 2-18:1), ER membrane (EC 2.7.8.1, 2.7.8.2), encoded by EPT1 [YHR123W] or CPT1 [W0THG1_KLUMD].